A KEGG organism pathway
Organism: Yersinia canariae (Prokaryotes > Bacteria > Enterobacteria > Yersinia)
Derived from the reference map by orthology, which does not show that the pathway is active here.
Only part of this genome's gene assignments is listed here.

## Reactions
- 5-Carboxy-2-pentenoyl-CoA => (3S)-3-Hydroxyadipyl-CoA. 5-Carboxy-2-pentenoyl-CoA + H2O <=> (3S)-3-Hydroxyadipyl-CoA (R06942, EC 4.2.1.17). Catalysed by 3-hydroxyacyl-CoA dehydrogenase / enoyl-CoA hydratase / 3-hydroxybutyryl-CoA epimerase: fadJ (F0T03_07340); 3-hydroxyacyl-CoA dehydrogenase / enoyl-CoA hydratase / 3-hydroxybutyryl-CoA epimerase / enoyl-CoA isomerase: fadB (F0T03_01365).
- (3S)-3-Hydroxyadipyl-CoA => 3-Oxoadipyl-CoA. (3S)-3-Hydroxyadipyl-CoA + NAD+ <=> 3-Oxoadipyl-CoA + NADH + H+ (R06941, EC 1.1.1.35). Catalysed by 3-hydroxyacyl-CoA dehydrogenase / enoyl-CoA hydratase / 3-hydroxybutyryl-CoA epimerase: fadJ; 3-hydroxyacyl-CoA dehydrogenase / enoyl-CoA hydratase / 3-hydroxybutyryl-CoA epimerase / enoyl-CoA isomerase: fadB.

Name of this pathway: Caprolactam degradation - Yersinia canariae
KEGG pathway yca00930
Class: Metabolism > Xenobiotics biodegradation and metabolism
